Organism: Saccharomonospora marina XMU15. Proteins placed by automatic annotation (unreviewed entries).

Sub-pathway: CO(2) and formate from oxalate
Step 1 of 2: formyl-CoA transferase (EC 2.8.3.16). Genes: frc (SacmaDRAFT_3744, H5X0V7)
  formyl-CoA + oxalate = oxalyl-CoA + formate [RHEA:16545]

Pathway: oxalate degradation (metabolic intermediate degradation) in Saccharomonospora marina XMU15.
